Glycine biosynthesis in Desulfocucumis palustris

Class: Amino-acid biosynthesis. Proteins placed by automatic annotation (unreviewed entries).

Sub-pathway: glycine from L-serine
Step 1 of 1: glycine hydroxymethyltransferase (EC 2.1.2.1). Genes: glyA (DCCM_4777, A0A2L2XHD6)
  (6R)-5,10-methylene-5,6,7,8-tetrahydrofolate + glycine + H2O = (6S)-5,6,7,8-tetrahydrofolate + L-serine [RHEA:15481]
